Cell wall organisation > pectin > rhamnogalacturonan I > modification and degradation > rhamnogalacturonan-I galactose oxidase (RUBY)
Lotus japonicus, MapMan bin assignment (PLAZA 5.0)

Identifier: 21.3.2.2.1
Parent bin: Cell wall organisation > pectin > rhamnogalacturonan I > modification and degradation

Genes assigned to this bin (4):
- Lj5g0013950
- Lj1g0014065
- Lj1g0022368
- Lj5g0019539
